AMP biosynthesis via salvage pathway in Streptomyces atratus

Class: Purine metabolism. Proteins placed by automatic annotation (unreviewed entries).

Sub-pathway: AMP from ADP
Step 1 of 1: adenylate kinase (EC 2.7.4.3). Genes: adk (SAMN02787144_10076, A0A1K2AFZ6)
  AMP + ATP = 2 ADP [RHEA:12973]

Sub-pathway: AMP from adenine
Step 1 of 1: adenine phosphoribosyltransferase (EC 2.4.2.7). Genes: apt (SAMN02787144_1003349, A0A1K1XJP1)
  AMP + diphosphate = 5-phospho-alpha-D-ribose 1-diphosphate + adenine [RHEA:16609]
